Organism: Nannocystis exedens. Proteins placed by automatic annotation (unreviewed entries).

Sub-pathway: spermidine from putrescine
Step 1 of 1: spermidine synthase (EC 2.5.1.16). Genes: speE (SAMN02745121_01706, A0A1I1VK22), speE (SAMN02745121_02230, A0A1I1WBB3), speE (SAMN02745121_03170, A0A1I1Y943)
  S-adenosyl 3-(methylsulfanyl)propylamine + putrescine = S-methyl-5'-thioadenosine + spermidine + H(+) [RHEA:12721]
Step 1 of 1: spermidine synthase (EC 2.5.1.16); thermospermine synthase (EC 2.5.1.79). Genes: speE (SAMN02745121_07148, A0A1I2G979)
  S-adenosyl 3-(methylsulfanyl)propylamine + putrescine = S-methyl-5'-thioadenosine + spermidine + H(+) [RHEA:12721]
  S-adenosyl 3-(methylsulfanyl)propylamine + spermidine = thermospermine + S-methyl-5'-thioadenosine + H(+) [RHEA:30515]

Pathway: spermidine biosynthesis (amine and polyamine biosynthesis) in Nannocystis exedens.
